Organism: Rattus norvegicus (translated from human by orthology)
Evidence: text mining, prediction, high-throughput screens or automatic expansion of pathway diagrams; not curated as such by hand

Text-mined or predicted regulation:
1. Transcription factors without a cited paper, each regulates transcription of [this gene product]: A0A8I5ZMQ8 [ENCODE-proximal, PAZAR, DoRothEA confidence D]; Egr1, Esr1, Ets1, Foxp1, Tfap2c [PAZAR, DoRothEA confidence D]; Six5 [ENCODE-proximal, ReMap, DoRothEA confidence D]

Target: Rabac1
Identifier: O35394
Protein name: Prenylated Rab acceptor protein 1